Glycogen biosynthesis in Marinobacter halophilus

Class: Glycan biosynthesis. Proteins placed by automatic annotation (unreviewed entries).

Member: glucose-1-phosphate adenylyltransferase (EC 2.7.7.27). Genes: glgC (C7H08_14335, A0A2T1K810)
  alpha-D-glucose 1-phosphate + ATP + H(+) = ADP-alpha-D-glucose + diphosphate [RHEA:12120]
Member: starch synthase (EC 2.4.1.21). Genes: glgA (C7H08_14345, A0A2T1K8E8)
  [(1->4)-alpha-D-glucosyl](n) + ADP-alpha-D-glucose = [(1->4)-alpha-D-glucosyl](n+1) + ADP + H(+) [RHEA:18189]
Other members. Genes: glgB (C7H08_14340, A0A2T1K854)
